Organism: Gordonia namibiensis NBRC 108229. Proteins placed by automatic annotation (unreviewed entries).

Sub-pathway: UMP from uracil
Step 1 of 1: uracil phosphoribosyltransferase (EC 2.4.2.9). Genes: upp (GONAM_02_02320, K6VR70), upp (GONAM_10_01440, K6VTV0)
  UMP + diphosphate = 5-phospho-alpha-D-ribose 1-diphosphate + uracil [RHEA:13017]

Pathway: UMP biosynthesis via salvage pathway (pyrimidine metabolism) in Gordonia namibiensis NBRC 108229.
